Streptococcus agalactiae CU_GBS_08
==================================

Carbohydrate-active enzymes of this genome, by CAZy family (locus or protein name [GenBank protein]).
Taxonomy ID: 1311
Lineage: cellular organisms; Bacteria; Bacillati; Bacillota; Bacilli; Lactobacillales; Streptococcaceae; Streptococcus
Glycoside Hydrolases (GH) in 22 proteins; GlycosylTransferases (GT) in 34 proteins; Polysaccharide Lyases (PL) in 2 proteins; Carbohydrate Esterases (CE) in 3 proteins; Carbohydrate-Binding Modules (CBM) in 8 proteins

GH1 (2): CUGBS08_00857 (Bglh_1) [AMQ14412.1]; CUGBS08_01130 (Bglh_2) [AMQ14684.1]
GH2 (1): CUGBS08_00766 (UidA) [AMQ14321.1]
GH3 (1): CUGBS08_00773 (Nag3) [AMQ14328.1]
GH13 (3): CUGBS08_00776 [AMQ14331.1]; CUGBS08_01853 (DexB) [AMQ15401.1]; CUGBS08_00286 (TreA) [AMQ13876.1]
GH23 (2): CUGBS08_01727 (IaP) [AMQ15276.1]; CUGBS08_01100 [AMQ14654.1]
GH25 (2): CUGBS08_00169 [AMQ13765.1]; CUGBS08_00822 [AMQ14377.1]
GH32 (1): CUGBS08_01652 (ScrB) [AMQ15201.1]
GH33 (1): CUGBS08_01861 (Nana_2) [AMQ15409.1]
GH36 (1): CUGBS08_00568 (RafA) [AMQ14124.1]
GH73 (2): CUGBS08_00176 (LytG) [AMQ13772.1]; CUGBS08_01841 [AMQ15389.1]
GH77 (1): CUGBS08_01423 (MalQ) [AMQ14972.1]
GHnc (2): CUGBS08_02096 (IsaA) [AMQ15643.1]; CUGBS08_00162 [AMQ13758.1]
GT1 (3): CUGBS08_01202 (fragment) [AMQ14753.1]; CUGBS08_00739 [AMQ14294.1]; CUGBS08_01203 (fragment) [AMQ14754.1]
GT2 (11): CUGBS08_01396 [AMQ14945.1]; CUGBS08_00529 (WfgD) [AMQ14086.1]; CUGBS08_01200 (Epsj_1) [AMQ14751.1]; CUGBS08_01199 (EpsH) [AMQ14750.1]; CUGBS08_01438 (Epsj_2) [AMQ14987.1]; CUGBS08_01522 (IcaA) (fragment) [AMQ15071.1]; CUGBS08_01399 [AMQ14948.1]; CUGBS08_01407 (Epse_2) [AMQ14956.1]; CUGBS08_01406 [AMQ14955.1]; CUGBS08_01462 (CsbB) [AMQ15011.1]; CUGBS08_01400 (Epse_1) [AMQ14949.1]
GT4 (5): CUGBS08_00777 (DgS) [AMQ14332.1]; CUGBS08_01395 (PglA) [AMQ14944.1]; CUGBS08_01408 [AMQ14957.1]; CUGBS08_00778 (MgS) [AMQ14333.1]; CUGBS08_01431 (Gtf1) [AMQ14980.1]
GT5 (1): CUGBS08_00919 (GlgA) [AMQ14474.1]
GT8 (5): CUGBS08_01439 (Gspa_2) [AMQ14988.1]; CUGBS08_01441 (Gtf2_3) [AMQ14990.1]; CUGBS08_01440 (Gspa_3) [AMQ14989.1]; CUGBS08_01430 (Gtf2_1) [AMQ14979.1]; CUGBS08_00877 (Gspa_1) [AMQ14432.1]
GT28 (1): CUGBS08_00615 (MurG) [AMQ14171.1]
GT35 (1): CUGBS08_01422 (GlgP) [AMQ14971.1]
GT51 (3): CUGBS08_01978 (Pbpf_2) [AMQ15525.1]; CUGBS08_00400 (PonA) [AMQ13971.1]; CUGBS08_00251 (Pbpf_1) [AMQ13841.1]
GT101 (1): CUGBS08_01437 (Gtf2_2) [AMQ14986.1]
GT113 (1): CUGBS08_01442 (WbbI) [AMQ14991.1]
GT119 (2): CUGBS08_00827 (FtsW) [AMQ14382.1]; CUGBS08_00692 (RodA) [AMQ14247.1]
PL12 (1): CUGBS08_01836 (fragment) [AMQ15384.1]
CE4 (1): CUGBS08_00889 (PgdA) [AMQ14444.1]
CE7 (1): CUGBS08_00043 (CaH) [AMQ13659.1]
CE9 (1): CUGBS08_00368 (NagA) [AMQ13939.1]
CBM41+CBM41+CBM48+GH13 (1): CUGBS08_01248 (PulA) [AMQ14799.1]
CBM41+CBM48+GH13 (1): CUGBS08_00915 (AmyX) [AMQ14470.1]
CBM48+GH13 (1): CUGBS08_00916 (GlgB) [AMQ14471.1]
CBM50 (2): CUGBS08_00034 [AMQ13650.1]; CUGBS08_02098 (LytN) [AMQ15645.1]
CBM70+PL8 (1): CUGBS08_01230 (HylB) [AMQ14781.1]